SHC1 events in EGFR signaling

Organism: Canis familiaris
Source: Reactome R-CFA-180336

Inferred computationally, by protein orthology, from the curated human pathway; names of forms and residue numbers follow that pathway's proteins.

References, PMID: 8755247, 11498013

Part of: Signaling by EGFR

Steps in order:

Step 1: SHC1 binds to the phosphorylated EGF receptor:ligand complex
EGF-like ligands:p-6Y EGFR dimer [plasma membrane] + SHC1(1-583) [cytosol] => EGF-like ligands:p-6Y EGFR:SHC1 [plasma membrane]
Where:
  EGF-like ligands:p-6Y EGFR dimer = complex of 2 EGF-like ligands, 2 p-6Y-EGFR
  EGF-like ligands = any of EGF(971-1023), TGFA(40-89), AREG(101-187), EPGN(23-154), BTC(32-111), EREG(63-108), HBEGF(63-148)
  p-6Y-EGFR: with O4'-phospho-L-tyrosine at 1016, O4'-phospho-L-tyrosine at 1069, O4'-phospho-L-tyrosine at 1092, O4'-phospho-L-tyrosine at 1110, O4'-phospho-L-tyrosine at 1172, O4'-phospho-L-tyrosine at 1197
  EGF-like ligands:p-6Y EGFR:SHC1 = complex of EGF-like ligands:p-6Y EGFR dimer, SHC1(1-583)
References, PMID: 7541030, 9544989, 7542744
Follows, from another pathway: EGFR autophosphorylation (in Signaling by EGFR); Phosphorylation of EGFR by SRC kinase (in Signaling by EGFR)
Leads to: step 2

Step 2: SHC1 phosphorylation by phosphorylated EGFR
2 ATP [cytosol] + EGF-like ligands:p-6Y EGFR:SHC1 [plasma membrane] => EGF-like ligands:p-6Y-EGFR:p-Y349,350-SHC1 [plasma membrane] + 2 ADP [cytosol]
Catalyst: EGF-like ligands:p-6Y EGFR:SHC1 [plasma membrane], transmembrane receptor protein tyrosine kinase activity (active unit: EGFR) (EC 2.7.10.1)
Where:
  EGF-like ligands:p-6Y-EGFR:p-Y349,350-SHC1 = complex of EGF-like ligands:p-6Y EGFR dimer, phospho-SHC1(1-583) {O4'-phospho-L-tyrosine at 349, O4'-phospho-L-tyrosine at 350}
References, PMID: 8036006, 7535773
Leads to: step 3

Step 3: GRB2:SOS1 binds to phosphorylated SHC1 in complex with EGFR
EGF-like ligands:p-6Y-EGFR:p-Y349,350-SHC1 [plasma membrane] + GRB2-1:SOS1 [cytosol] => EGF-like ligands:p-6Y-EGFR:p-Y349,350-SHC1:GRB2:SOS1 [plasma membrane]
Where:
  GRB2-1:SOS1 = complex of SOS1, GRB2-1
  EGF-like ligands:p-6Y-EGFR:p-Y349,350-SHC1:GRB2:SOS1 = complex of EGF-like ligands:p-6Y-EGFR:p-Y349,350-SHC1, GRB2-1:SOS1
References, PMID: 8493579
Follows, from another pathway: GRB2-1 binds SOS1 (in GRB2 events in EGFR signaling)
Leads to: step 4
Leads on, in another pathway, to: RAS GEFs promote RAS nucleotide exchange (in RAF/MAP kinase cascade)

Step 4: SOS1-mediated nucleotide exchange of RAS (EGF:EGFR:SHC1:GRB2:SOS1)
p21 RAS:GDP [plasma membrane] + GTP [cytosol] => GDP [cytosol] + p21 RAS:GTP [plasma membrane]
Catalyst: EGF-like ligands:p-6Y-EGFR:p-Y349,350-SHC1:GRB2:SOS1 [plasma membrane], guanyl-nucleotide exchange factor activity (active unit: SOS1)
Where:
  p21 RAS:GDP = complex of GDP, mature p21 RAS
  mature p21 RAS = any of S-Farn-Me-PalmS KRAS4A, S-Farn-Me PalmS NRAS, S-Farn-Me-2xPalmS HRAS
  S-Farn-Me-PalmS KRAS4A: with S-farnesyl-L-cysteine methyl ester at 186, S-palmitoyl-L-cysteine at 180
  S-Farn-Me PalmS NRAS: with S-farnesyl-L-cysteine methyl ester at 186, S-palmitoyl-L-cysteine at 181
  S-Farn-Me-2xPalmS HRAS: with S-farnesyl-L-cysteine methyl ester at 186, S-palmitoyl-L-cysteine at 181, S-palmitoyl-L-cysteine at 184
  p21 RAS:GTP = complex of GTP, mature p21 RAS
References, PMID: 8493579

Genes (14): AREG, BTC, EGF, EGFR, EPGN, EREG, GRB2, HBEGF, HRAS, KRAS, NRAS, SHC1, SOS1, TGFA